Organism: Cellulosimicrobium cellulans F16. Proteins placed by automatic annotation (unreviewed entries).

Sub-pathway: sn-glycerol 3-phosphate from glycerol
Step 1 of 1: glycerol kinase (EC 2.7.1.30). Genes: glpK (M768_04340, A0A0M0FCJ1)
  glycerol + ATP = sn-glycerol 3-phosphate + ADP + H(+) [RHEA:21644]

Pathway: glycerol degradation via glycerol kinase pathway (polyol metabolism) in Cellulosimicrobium cellulans F16.
